MapMan bin: Lipid metabolism > fatty acid synthesis > acetyl-CoA carboxylation > polymeric acetyl-CoA carboxylase complex > biotin carboxylase subunit
Species: Galdieria sulphuraria
Database: MapMan bin assignment (Mercator4 X4, Ensembl Plants 39)
Identifier: 5.1.4.2.4
Parent bin: Lipid metabolism > fatty acid synthesis > acetyl-CoA carboxylation > polymeric acetyl-CoA carboxylase complex

Genes assigned to this bin (1):
- Gasu_09490 (bifunctional acetyl-CoA carboxylase / biotin carboxylase subunit)
